UMP biosynthesis via de novo pathway in Methylophaga thiooxydans DMS010

Class: Pyrimidine metabolism. Proteins placed by automatic annotation (unreviewed entries).

Sub-pathway: (S)-dihydroorotate from bicarbonate
Step 1 of 3: carbamoyl-phosphate synthase (glutamine-hydrolyzing) (EC 6.3.5.5); glutaminase (EC 3.5.1.2). Genes: carA (MDMS009_2171, C0N705)
  hydrogencarbonate + L-glutamine + 2 ATP + H2O = carbamoyl phosphate + L-glutamate + 2 ADP + phosphate + 2 H(+) [RHEA:18633]
  L-glutamine + H2O = L-glutamate + NH4(+) [RHEA:15889]
Step 1 of 3: carbamoyl-phosphate synthase (glutamine-hydrolyzing) (EC 6.3.5.5); carbamoyl-phosphate synthase (ammonia) (EC 6.3.4.16). Genes: carB (MDMS009_2162, C0N706)
  hydrogencarbonate + L-glutamine + 2 ATP + H2O = carbamoyl phosphate + L-glutamate + 2 ADP + phosphate + 2 H(+) [RHEA:18633]
  hydrogencarbonate + NH4(+) + 2 ATP = carbamoyl phosphate + 2 ADP + phosphate + 2 H(+) [RHEA:18029]
Step 2 of 3: aspartate carbamoyltransferase (EC 2.1.3.2). Genes: pyrB (MDMS009_1611, C0N5F1)
  carbamoyl phosphate + L-aspartate = N-carbamoyl-L-aspartate + phosphate + H(+) [RHEA:20013]
Step 3 of 3: dihydroorotase (EC 3.5.2.3). Genes: pyrC (MDMS009_2779, C0N9M9)
  (S)-dihydroorotate + H2O = N-carbamoyl-L-aspartate + H(+) [RHEA:24296]

Sub-pathway: orotate from (S)-dihydroorotate (quinone route)
Step 1 of 1: dihydroorotate dehydrogenase (quinone) (EC 1.3.5.2). Genes: pyrD (MDMS009_1337, C0N5S4)
  (S)-dihydroorotate + a quinone = orotate + a quinol [RHEA:30187]

Sub-pathway: UMP from orotate
Step 1 of 2: orotate phosphoribosyltransferase (EC 2.4.2.10). Genes: pyrE (MDMS009_42, C0N1H3)
  orotidine 5'-phosphate + diphosphate = orotate + 5-phospho-alpha-D-ribose 1-diphosphate [RHEA:10380]
Step 2 of 2: orotidine-5'-phosphate decarboxylase (EC 4.1.1.23). Genes: pyrF (MDMS009_979, C0N4B9)
  orotidine 5'-phosphate + H(+) = UMP + CO2 [RHEA:11596]
